A KEGG organism pathway
Organism: Plesiomonas shigelloides (Prokaryotes > Bacteria > Enterobacteria > Plesiomonas)
Projected from a reference pathway through KEGG orthologs, so not all of it need apply to this organism.
Only part of this genome's gene assignments is listed here.

Reaction sequence 1 (genes listed for only part of it)
1. Pyruvate => (R)-2-Methylmalate. Reaction R07399.
2. (R)-2-Methylmalate <=> 2-Methylmaleate. (R)-2-Methylmalate <=> 2-Methylmaleate + H2O (R03896, EC 4.2.1.35). Catalysed by 3-isopropylmalate/(R)-2-methylmalate dehydratase large subunit: leuC (SAMEA2665130_2655); 3-isopropylmalate/(R)-2-methylmalate dehydratase small subunit: leuD1 (SAMEA2665130_2656).
3. 2-Methylmaleate <=> D-erythro-3-Methylmalate. 2-Methylmaleate + H2O <=> D-erythro-3-Methylmalate (R03898, EC 4.2.1.35). Catalysed by 3-isopropylmalate/(R)-2-methylmalate dehydratase large subunit: leuC; 3-isopropylmalate/(R)-2-methylmalate dehydratase small subunit: leuD1.
4. D-erythro-3-Methylmalate <=> 2-Oxobutanoate. 2-Oxobutanoate + CO2 + NADH + H+ <=> D-erythro-3-Methylmalate + NAD+ (R00994, EC 1.1.1.85). Catalysed by 3-isopropylmalate dehydrogenase: leuB (SAMEA2665130_2654).

Further reactions
- Pyruvate => (S)-2-Acetolactate. (S)-2-Acetolactate + CO2 <=> 2 Pyruvate (R00226, EC 2.2.1.6). Catalysed by acetolactate synthase I/II/III large subunit: ilvG (SAMEA2665130_0088), ilvI (SAMEA2665130_2649); acetolactate synthase I/III small subunit: ilvH (SAMEA2665130_2648); acetolactate synthase II small subunit: ilvM (SAMEA2665130_0089).
- Itaconate <=> Itaconyl-CoA. ATP + Itaconate + CoA <=> ADP + Orthophosphate + Itaconyl-CoA (R02404, EC 6.2.1.5). Catalysed by succinyl-CoA synthetase alpha subunit: sucD (SAMEA2665130_2190); succinyl-CoA synthetase beta subunit: sucC (SAMEA2665130_2191).

This pathway is C5-Branched dibasic acid metabolism - Plesiomonas shigelloides.
KEGG pathway pshi00660
Class: Metabolism > Carbohydrate metabolism
